L-histidine biosynthesis in Bythopirellula polymerisocia

Class: Amino-acid biosynthesis. Proteins placed by automatic annotation (unreviewed entries).

Sub-pathway: L-histidine from 5-phospho-alpha-D-ribose 1-diphosphate
Step 1 of 9: ATP phosphoribosyltransferase (EC 2.4.2.17). Genes: hisG (Pla144_50500, A0A5C6BZY9)
  1-(5-phospho-beta-D-ribosyl)-ATP + diphosphate = 5-phospho-alpha-D-ribose 1-diphosphate + ATP [RHEA:18473]
Step 2 of 9: phosphoribosyl-ATP diphosphatase (EC 3.6.1.31). Genes: hisE (Pla144_50490, A0A5C6C139)
  1-(5-phospho-beta-D-ribosyl)-ATP + H2O = 1-(5-phospho-beta-D-ribosyl)-5'-AMP + diphosphate + H(+) [RHEA:22828]
Step 3 of 9: phosphoribosyl-AMP cyclohydrolase (EC 3.5.4.19); phosphoribosyl-ATP diphosphatase (EC 3.6.1.31). Genes: hisI (Pla144_18450, A0A5C6CYA1)
  1-(5-phospho-beta-D-ribosyl)-5'-AMP + H2O = 1-(5-phospho-beta-D-ribosyl)-5-[(5-phospho-beta-D-ribosylamino)methylideneamino]imidazole-4-carboxamide [RHEA:20049]
  1-(5-phospho-beta-D-ribosyl)-ATP + H2O = 1-(5-phospho-beta-D-ribosyl)-5'-AMP + diphosphate + H(+) [RHEA:22828]
Step 4 of 9: 1-(5-phosphoribosyl)-5-[(5-phosphoribosylamino)methylideneamino]imidazole-4-carboxamide isomerase (EC 5.3.1.16). Genes: hisA (Pla144_33700, A0A5C6CN20)
  1-(5-phospho-beta-D-ribosyl)-5-[(5-phospho-beta-D-ribosylamino)methylideneamino]imidazole-4-carboxamide = 5-[(5-phospho-1-deoxy-D-ribulos-1-ylimino)methylamino]-1-(5-phospho-beta-D-ribosyl)imidazole-4-carboxamide [RHEA:15469]
Step 5 of 9: imidazole glycerol-phosphate synthase (EC 4.3.2.10). Genes: hisF (Pla144_34260, A0A5C6CJK4)
  5-[(5-phospho-1-deoxy-D-ribulos-1-ylimino)methylamino]-1-(5-phospho-beta-D-ribosyl)imidazole-4-carboxamide + L-glutamine = D-erythro-1-(imidazol-4-yl)glycerol 3-phosphate + 5-amino-1-(5-phospho-beta-D-ribosyl)imidazole-4-carboxamide + L-glutamate + H(+) [RHEA:24793]
Step 5 of 9: imidazole glycerol-phosphate synthase (EC 4.3.2.10); glutaminase (EC 3.5.1.2). Genes: hisH1 (Pla144_33710, A0A5C6CLQ0)
  5-[(5-phospho-1-deoxy-D-ribulos-1-ylimino)methylamino]-1-(5-phospho-beta-D-ribosyl)imidazole-4-carboxamide + L-glutamine = D-erythro-1-(imidazol-4-yl)glycerol 3-phosphate + 5-amino-1-(5-phospho-beta-D-ribosyl)imidazole-4-carboxamide + L-glutamate + H(+) [RHEA:24793]
  L-glutamine + H2O = L-glutamate + NH4(+) [RHEA:15889]
Step 6 of 9: imidazoleglycerol-phosphate dehydratase (EC 4.2.1.19). Genes: hisB (Pla144_37020, A0A5C6CIN4)
  D-erythro-1-(imidazol-4-yl)glycerol 3-phosphate = 3-(imidazol-4-yl)-2-oxopropyl phosphate + H2O [RHEA:11040]
Step 7 of 9: histidinol-phosphate transaminase (EC 2.6.1.9). Genes: hisC (Pla144_26440, A0A5C6CWF8)
  L-histidinol phosphate + 2-oxoglutarate = 3-(imidazol-4-yl)-2-oxopropyl phosphate + L-glutamate [RHEA:23744]
Step 9 of 9: histidinol dehydrogenase (EC 1.1.1.23). Genes: hisD (Pla144_26430, A0A5C6CY03)
  L-histidinol + 2 NAD(+) + H2O = L-histidine + 2 NADH + 3 H(+) [RHEA:20641]
